Pathway: Sulfur relay system - Candidatus Promineifilum breve
KEGG pathway pbf04122
Organism: Candidatus Promineifilum breve (Prokaryotes > Bacteria > Chloroflexota > Promineifilum)
The steps and any description are KEGG's general ones. This genome's genes are matched to them by orthology.
Class: Genetic Information Processing > Folding, sorting and degradation

Interactions and regulation (reference wiring, genes placed by orthology):
iscS activates sseA/CFX0092_A0278 [TST].
cysO group (cysO, moaD_moaE, CFX0092_A1184 [moaD], CFX0092_A1483 [moaD]) binds moeZ/CFX0092_A3376 [moeB].
cysO group activates moaD_moaE.
iscS activates moeZ/CFX0092_A3376 [moeB].

Genes:
iscS (CFX0092_A3636): putative cysteine desulfurase [K04487; EC 2.8.1.7]
sseA (CFX0092_A0509): putative 3-mercaptopyruvate sulfurtransferase [K01011; EC 2.8.1.1, 2.8.1.2]
CFX0092_A0278: Thiosulfate sulfurtransferase [K01011; EC 2.8.1.1, 2.8.1.2]
mnmA (CFX0092_A3635): tRNA-specific 2-thiouridylase MnmA [K00566; EC 2.8.1.13]
moaA (CFX0092_A0166): Cyclic pyranopterin monophosphate synthase [K03639; EC 4.1.99.22]
cysO (CFX0092_A1057): Sulfur carrier protein CysO [K03636]
CFX0092_A1184: putative Molybdopterin synthase sulfur carrier subunit [K03636]
CFX0092_A1483: conserved protein of unknown function [K03636]
moaD_moaE (CFX0092_A2579): putative molybdenum cofactor biosynthesis protein D/E [K21142; EC 2.8.1.12]
CFX0092_A3376: UBA/THIF-type NAD/FAD binding protein [K21029; EC 2.7.7.80]
moeZ (CFX0092_A1060): putative adenylyltransferase/sulfurtransferase MoeZ [Includes: Sulfur carrier protein CysO adenylyltransferase; Sulfur carrier protein CysO sulfurtransferase] [K21147; EC 2.7.7.80, 2.7.7.-, 2.8.1.11, 2.8.1.-]
moaC (CFX0092_A2580): molybdopterin biosynthesis, protein C [K03637; EC 4.6.1.17]
mog (CFX0092_A2808): Molybdopterin adenylyltransferase [K03831; EC 2.7.7.75]
CFX0092_A1412: Mov34/MPN/PAD-1 family protein [K21140; EC 3.13.1.6]
